Pathway: Porphyrin metabolism - Brachypodium distachyon (stiff brome)
KEGG pathway bdi00860
Organism: Brachypodium distachyon (stiff brome) (Eukaryotes > Plants > Monocots > Grass family)
Derived from the reference map by orthology, which does not show that the pathway is active here.
Class: Metabolism > Metabolism of cofactors and vitamins

## Heme biosynthesis, plants and bacteria, glutamate => heme (module M00121, complete in this genome)
(1) L-Glutamate => L-Glutamyl-tRNA(Glu). tRNA(Glu) + L-Glutamate + ATP <=> L-Glutamyl-tRNA(Glu) + Diphosphate + AMP (R05578, EC 6.1.1.17). Catalysed by glutamyl-tRNA synthetase: 100827571, 100832669.
(2) L-Glutamyl-tRNA(Glu) => (S)-4-Amino-5-oxopentanoate. L-Glutamyl-tRNA(Glu) + NADPH + H+ <=> (S)-4-Amino-5-oxopentanoate + tRNA(Glu) + NADP+ (R04109, EC 1.2.1.70). Catalysed by glutamyl-tRNA reductase: 100841654, 100843576.
(3) (S)-4-Amino-5-oxopentanoate => 5-Aminolevulinate. 5-Aminolevulinate <=> (S)-4-Amino-5-oxopentanoate (R02272, EC 5.4.3.8). Catalysed by glutamate-1-semialdehyde 2,1-aminomutase: 100845106.
(4) 5-Aminolevulinate => Porphobilinogen. 2 5-Aminolevulinate <=> Porphobilinogen + 2 H2O (R00036, EC 4.2.1.24). Catalysed by porphobilinogen synthase: 100840737, 100843029.
(5) Porphobilinogen => Hydroxymethylbilane. 4 Porphobilinogen + H2O <=> Hydroxymethylbilane + 4 Ammonia (R00084, EC 2.5.1.61). Catalysed by hydroxymethylbilane synthase: 100836032.
(6) Hydroxymethylbilane => Uroporphyrinogen III. Hydroxymethylbilane <=> Uroporphyrinogen III + H2O (R03165, EC 4.2.1.75). Catalysed by uroporphyrinogen-III synthase: 100827314.
(7) Uroporphyrinogen III => Coproporphyrinogen III. Uroporphyrinogen III <=> Coproporphyrinogen III + 4 CO2 (R03197, EC 4.1.1.37). Catalysed by uroporphyrinogen decarboxylase: 100822473, 100835226.
(8) Coproporphyrinogen III => Protoporphyrinogen IX. Coproporphyrinogen III + Oxygen <=> Protoporphyrinogen IX + 2 CO2 + 2 H2O (R03220, EC 1.3.3.3). Catalysed by coproporphyrinogen III oxidase: 100830026, 100832294.
(9) Protoporphyrinogen IX => Protoporphyrin. Protoporphyrinogen IX + 3 Oxygen <=> Protoporphyrin + 3 Hydrogen peroxide (R03222, EC 1.3.3.4). Catalysed by protoporphyrinogen/coproporphyrinogen III oxidase: 100826753, 100846070.
(10) Protoporphyrin => Heme. Protoporphyrin + Fe2+ <=> Heme + 2 H+ (R00310, EC 4.98.1.1). Catalysed by protoporphyrin/coproporphyrin ferrochelatase: 100837011, 100840234, 100843857.

## Heme biosynthesis, bacteria, glutamyl-tRNA => coproporphyrin III => heme (module M00926, partly present)
(1) L-Glutamyl-tRNA(Glu) => (S)-4-Amino-5-oxopentanoate. Reaction R04109 (100841654, 100843576), as in step 2 of module M00121.
(2) (S)-4-Amino-5-oxopentanoate => 5-Aminolevulinate. Reaction R02272 (100845106), as in step 3 of module M00121.
(3) 5-Aminolevulinate => Porphobilinogen. Reaction R00036 (100840737, 100843029), as in step 4 of module M00121.
(4) Porphobilinogen => Hydroxymethylbilane. Reaction R00084 (100836032), as in step 5 of module M00121.
(5) Hydroxymethylbilane => Uroporphyrinogen III. Reaction R03165 (100827314), as in step 6 of module M00121.
(6) Uroporphyrinogen III => Coproporphyrinogen III. Reaction R03197 (100822473, 100835226), as in step 7 of module M00121.
(7) Coproporphyrinogen III => Coproporphyrin III. Coproporphyrinogen III + 3 Oxygen <=> Coproporphyrin III + 3 Hydrogen peroxide (R04178, EC 1.3.3.15). Catalysed by protoporphyrinogen/coproporphyrinogen III oxidase: 100826753, 100846070.
(8) Coproporphyrin III => Fe-coproporphyrin III. Fe-coproporphyrin III + 2 H+ <=> Coproporphyrin III + Fe2+ (R11329, EC 4.99.1.9). Catalysed by protoporphyrin/coproporphyrin ferrochelatase: 100837011, 100840234, 100843857.
(9) Fe-coproporphyrin III => Heme. Reaction R11522. No gene is listed for this step.

## Siroheme biosynthesis, glutamyl-tRNA => siroheme (module M00846, partly present)
(1) L-Glutamyl-tRNA(Glu) => (S)-4-Amino-5-oxopentanoate. Reaction R04109 (100841654, 100843576), as in step 2 of module M00121.
(2) (S)-4-Amino-5-oxopentanoate => 5-Aminolevulinate. Reaction R02272 (100845106), as in step 3 of module M00121.
(3) 5-Aminolevulinate => Porphobilinogen. Reaction R00036 (100840737, 100843029), as in step 4 of module M00121.
(4) Porphobilinogen => Hydroxymethylbilane. Reaction R00084 (100836032), as in step 5 of module M00121.
(5) Hydroxymethylbilane => Uroporphyrinogen III. Reaction R03165 (100827314), as in step 6 of module M00121.
(6) Uroporphyrinogen III => Precorrin 2. 2 S-Adenosyl-L-methionine + Uroporphyrinogen III <=> 2 S-Adenosyl-L-homocysteine + Precorrin 2 (R03194, EC 2.1.1.107). Catalysed by uroporphyrin-III C-methyltransferase: 100843265.
(7) Precorrin 2 => Sirohydrochlorin. Reaction R03947. No gene is listed for this step.
(8) Sirohydrochlorin => Siroheme. Siroheme + 2 H+ <=> Fe2+ + Sirohydrochlorin (R02864, EC 4.99.1.4). Catalysed by sirohydrochlorin ferrochelatase: 100837021, 100845003.

## Further reactions
* Uroporphyrinogen I => Coproporphyrinogen I. Uroporphyrinogen I <=> Coproporphyrinogen I + 4 CO2 (R04972, EC 4.1.1.37). Catalysed by uroporphyrinogen decarboxylase: 100822473, 100835226.
* Protoporphyrin => Magnesium protoporphyrin. ATP + Protoporphyrin + Magnesium cation + H2O <=> ADP + Orthophosphate + Magnesium protoporphyrin + 2 H+ (R03877, EC 6.6.1.1). Catalysed by magnesium chelatase subunit H: 100831513; magnesium chelatase subunit D: 100824575; magnesium chelatase subunit I: 100826370.
* Magnesium protoporphyrin => Magnesium protoporphyrin monomethyl ester. S-Adenosyl-L-methionine + Magnesium protoporphyrin <=> S-Adenosyl-L-homocysteine + Magnesium protoporphyrin monomethyl ester (R04237, EC 2.1.1.11). Catalysed by magnesium-protoporphyrin O-methyltransferase: 100829664.
* Magnesium protoporphyrin monomethyl ester => 13(1)-Hydroxy-magnesium-protoporphyrin IX 13-monomethyl ester. Magnesium protoporphyrin monomethyl ester + NADPH + H+ + Oxygen <=> 13(1)-Hydroxy-magnesium-protoporphyrin IX 13-monomethyl ester + NADP+ + H2O (R06265, EC 1.14.13.81). Catalysed by magnesium-protoporphyrin IX monomethyl ester (oxidative) cyclase: 100828682.
* 13(1)-Hydroxy-magnesium-protoporphyrin IX 13-monomethyl ester => 13(1)-Oxo-magnesium-protoporphyrin IX 13-monomethyl ester. 13(1)-Hydroxy-magnesium-protoporphyrin IX 13-monomethyl ester + NADPH + H+ + Oxygen <=> 13(1)-Oxo-magnesium-protoporphyrin IX 13-monomethyl ester + NADP+ + 2 H2O (R06266, EC 1.14.13.81). Catalysed by magnesium-protoporphyrin IX monomethyl ester (oxidative) cyclase: 100828682.
* 13(1)-Oxo-magnesium-protoporphyrin IX 13-monomethyl ester => Divinylprotochlorophyllide. 13(1)-Oxo-magnesium-protoporphyrin IX 13-monomethyl ester + NADPH + H+ + Oxygen <=> Divinylprotochlorophyllide + NADP+ + 2 H2O (R06267, EC 1.14.13.81). Catalysed by magnesium-protoporphyrin IX monomethyl ester (oxidative) cyclase: 100828682.
* Protochlorophyllide => Chlorophyllide. Chlorophyllide + NADP+ <=> Protochlorophyllide + NADPH + H+ (R03845, EC 1.3.1.33). Catalysed by protochlorophyllide reductase: 100821409, 100824873.
* Chlorophyllide => Chlorophyll a. Chlorophyllide + Phytyl diphosphate <=> Chlorophyll a + Diphosphate (R06284, EC 2.5.1.62). Catalysed by chlorophyll/bacteriochlorophyll a synthase: 100841031.
* Chlorophyll a => Chlorophyllide. Chlorophyll a + H2O <=> Chlorophyllide + Phytol (R05618, EC 3.1.1.14). Catalysed by chlorophyllase: 100824120, 100833871, 100835336, 100839712.
* Chlorophyllide => 7(1)-Hydroxychlorophyllide a. Chlorophyllide + Oxygen + NADPH + H+ <=> 7(1)-Hydroxychlorophyllide a + H2O + NADP+ (R08203, EC 1.14.13.122). Catalysed by chlorophyllide a oxygenase: 100823044.
* 7(1)-Hydroxychlorophyllide a => Chlorophyllide b. 7(1)-Hydroxychlorophyllide a + Oxygen + NADPH + H+ <=> Chlorophyllide b + 2 H2O + NADP+ (R08204, EC 1.14.13.122). Catalysed by chlorophyllide a oxygenase: 100823044.
* Chlorophyllide b => 7(1)-Hydroxychlorophyllide a. 7(1)-Hydroxychlorophyllide a + NAD+ <=> Chlorophyllide b + NADH + H+ (R08914, EC 1.1.1.294). Catalysed by chlorophyll(ide) b reductase: 100842430, 100846349.
* Chlorophyllide => Pheophorbide a. Chlorophyllide + 2 H+ <=> Pheophorbide a + Magnesium cation (R09033, EC 4.99.1.10). Catalysed by magnesium dechelatase: 100822302, 100837300.
* Pheophorbide a => Red chlorophyll catabolite. Pheophorbide a + 2 Reduced ferredoxin + 2 H+ + Oxygen <=> Red chlorophyll catabolite + 2 Oxidized ferredoxin (R08921, EC 1.14.15.17). Catalysed by pheophorbide a oxygenase: 100840185.
* Red chlorophyll catabolite => Primary fluorescent chlorophyll catabolite. Primary fluorescent chlorophyll catabolite + 2 Oxidized ferredoxin <=> Red chlorophyll catabolite + 2 Reduced ferredoxin + 2 H+ (R09032, EC 1.3.7.12). Catalysed by red chlorophyll catabolite reductase: 100843855.
* Bacteriochlorophyllide b => Geranylgeranyl bacteriochlorophyllide b. Bacteriochlorophyllide b + Geranylgeranyl diphosphate <=> Geranylgeranyl bacteriochlorophyllide b + Diphosphate (R11517, EC 2.5.1.133). Catalysed by chlorophyll/bacteriochlorophyll a synthase: 100841031.
* Geranylgeranyl bacteriochlorophyllide b => Bacteriochlorophyll b. Geranylgeranyl bacteriochlorophyllide b + 3 NADPH + 3 H+ <=> Bacteriochlorophyll b + 3 NADP+ (R11518, EC 1.3.1.111). Catalysed by geranylgeranyl diphosphate/geranylgeranyl-bacteriochlorophyllide a reductase: 100821798, 100836154.
* Bacteriochlorophyllide a => Geranylgeranyl bacteriochlorophyllide a. Geranylgeranyl diphosphate + Bacteriochlorophyllide a <=> Geranylgeranyl bacteriochlorophyllide a + Diphosphate (R11514, EC 2.5.1.133). Catalysed by chlorophyll/bacteriochlorophyll a synthase: 100841031.
* Geranylgeranyl bacteriochlorophyllide a => Bacteriochlorophyll a. Bacteriochlorophyll a + 3 NADP+ <=> Geranylgeranyl bacteriochlorophyllide a + 3 NADPH + 3 H+ (R11226, EC 1.3.1.111). Catalysed by geranylgeranyl diphosphate/geranylgeranyl-bacteriochlorophyllide a reductase: 100821798, 100836154.
* Chlorophyllide b => 7(1)-Hydroxychlorophyllide a. 7(1)-Hydroxychlorophyllide a + NADP+ <=> Chlorophyllide b + NADPH + H+ (R08915, EC 1.1.1.294). Catalysed by chlorophyll(ide) b reductase: 100842430, 100846349.
* Chlorophyllide b => Chlorophyll b. Chlorophyllide b + Phytyl diphosphate <=> Chlorophyll b + Diphosphate (R09067, EC 2.5.1.62). Catalysed by chlorophyll/bacteriochlorophyll a synthase: 100841031.
* Chlorophyll b => Chlorophyllide b. Chlorophyll b + H2O <=> Chlorophyllide b + Phytol (R09068, EC 3.1.1.14). Catalysed by chlorophyllase: 100824120, 100833871, 100835336, 100839712.
* Chlorophyll b => 7(1)-Hydroxychlorophyll a. 7(1)-Hydroxychlorophyll a + NAD+ <=> Chlorophyll b + NADH + H+ (R09069, EC 1.1.1.294). Catalysed by chlorophyll(ide) b reductase: 100842430, 100846349.
* 7(1)-Hydroxychlorophyll a => Chlorophyll a. 7(1)-Hydroxychlorophyll a + 2 Reduced ferredoxin + 2 H+ <=> Chlorophyll a + 2 Oxidized ferredoxin + H2O (R09071, EC 1.17.7.2). Catalysed by 7-hydroxymethyl chlorophyll a reductase: 100841555.
* Chlorophyll a => Pheophytin a. Chlorophyll a + 2 H+ <=> Pheophytin a + Magnesium cation (R08584, EC 4.99.1.10). Catalysed by magnesium dechelatase: 100822302, 100837300.
* Chlorophyll b => 7(1)-Hydroxychlorophyll a. 7(1)-Hydroxychlorophyll a + NADP+ <=> Chlorophyll b + NADPH + H+ (R09070, EC 1.1.1.294). Catalysed by chlorophyll(ide) b reductase: 100842430, 100846349.
* Divinylprotochlorophyllide => Divinyl chlorophyllide a. Divinyl chlorophyllide a + NADP+ <=> Divinylprotochlorophyllide + NADPH + H+ (R06286, EC 1.3.1.33). Catalysed by protochlorophyllide reductase: 100821409, 100824873.
* Divinyl chlorophyllide a => Chlorophyllide. Divinyl chlorophyllide a + NADPH + H+ <=> Chlorophyllide + NADP+ (R06272, EC 1.3.1.75). Catalysed by divinyl chlorophyllide a 8-vinyl-reductase: 100843699.
* Divinylprotochlorophyllide => Protochlorophyllide. Divinylprotochlorophyllide + NADPH + H+ <=> Protochlorophyllide + NADP+ (R06896, EC 1.3.1.75). Catalysed by divinyl chlorophyllide a 8-vinyl-reductase: 100843699.
* Fe2+ => Fe3+. Oxygen + 4 Fe2+ + 4 H+ <=> 4 Fe3+ + 2 H2O (R00078, EC 1.16.3.1). Catalysed by ferritin heavy chain: 100837024; frataxin: 100824478.
* Biliverdin => (3Z)-Phytochromobilin. (3Z)-Phytochromobilin + 2 Oxidized ferredoxin <=> Biliverdin + 2 Reduced ferredoxin (R03678, EC 1.3.7.4). Catalysed by phytochromobilin:ferredoxin oxidoreductase: 100829998.
* Heme => Heme O. Heme + H2O + trans,trans-Farnesyl diphosphate <=> Heme O + Diphosphate (R07411, EC 2.5.1.141). Catalysed by heme o synthase: 100843969.
* Heme O => Heme A. Heme O + H2O + 2 Acceptor <=> Heme A + 2 Reduced acceptor (R07412, EC 1.17.99.9). Catalysed by heme a synthase: 100832063.
* Heme => Biliverdin + Fe2+. Heme + 6 Reduced ferredoxin + 3 Oxygen + 6 H+ <=> Biliverdin + Fe2+ + CO + 6 Oxidized ferredoxin + 3 H2O (R11579, EC 1.14.15.20). Catalysed by heme oxygenase (biliverdin-producing, ferredoxin): 100841507.

## Modules complete in this genome
* Heme biosynthesis, plants and bacteria, glutamate => heme (M00121)
